Cell wall organisation > cutin and suberin > cuticular lipid formation > fatty acyl omega-hydroxylase (CYP86A)
Vanilla planifolia, MapMan bin assignment (PLAZA 5.0)

Identifier: 21.9.1.1
Parent bin: Cell wall organisation > cutin and suberin > cuticular lipid formation

Genes assigned to this bin (1):
- HPP92_005028
